# Predicted complex DUT-KDM3A-RASSF6
Organism: Homo sapiens
Complex Portal accession: CPX-12915

Components:
DUT (Deoxyuridine 5'-triphosphate nucleotidohydrolase, mitochondrial, UniProt P33316)
RASSF6 (Ras association domain-containing protein 6, UniProt Q6ZTQ3)
KDM3A (Lysine-specific demethylase 3A, UniProt Q9Y4C1)

hu.MAP: huMAP3_13091.1
Evidence: machine learning method evidence used in automatic assertion (ECO:0008004)